A KEGG organism pathway
Organism: Chroicocephalus ridibundus (black-headed gull) (Eukaryotes > Animals > Birds > other Neoaves)
Derived from the reference map by orthology, which does not show that the pathway is active here.
Only part of this genome's gene assignments is listed here.

Genes:
  134511429: C-C chemokine receptor type 5-like [K04180]
  134511431: C-C chemokine receptor type 2-like [K04180]
  CXCR4 (134518449): (RefSeq) C-X-C chemokine receptor type 4 [K04189]
  CD4 (134509843): (RefSeq) T-cell surface glycoprotein CD4 isoform X1 [K06454]
  134507948: hepatic lectin-like [K06563]

The pathway described above: Virion - Human immunodeficiency virus - Chroicocephalus ridibundus (black-headed gull)
KEGG pathway crid03260
Class: Genetic Information Processing > Information processing in viruses
